Organism: Phyllostachys edulis
Source: MapMan bin assignment (PLAZA 5.0)

Serine C-palmitoyltransferase complex (8):
PH02Gene07297, PH02Gene14105, PH02Gene23135, PH02Gene26145, PH02Gene32704, PH02Gene44936, PH02Gene46933, PH02Gene49768

Delta-8 desaturase (2):
PH02Gene30788, PH02Gene31223

Fatty acid 2-hydroxylase (7):
PH02Gene05094, PH02Gene13466, PH02Gene13879, PH02Gene18038, PH02Gene23397, PH02Gene42066, PH02Gene49652

Ceramide glucosyltransferase (2):
PH02Gene09443, PH02Gene13605

Ceramide kinase (1):
PH02Gene40384

Glycosylinositol phosphorylceramide (GIPC) (20):
PH02Gene02806, PH02Gene09523, PH02Gene11405, PH02Gene11952, PH02Gene12885, PH02Gene13708, PH02Gene18314, PH02Gene19965, PH02Gene20645, PH02Gene28075, PH02Gene29770, PH02Gene40434, PH02Gene40706, PH02Gene41299, PH02Gene41364, PH02Gene44620, PH02Gene45203, PH02Gene47946, PH02Gene48002, PH02Gene50501

Serine C-palmitoyltransferase regulator (7):
PH02Gene00561, PH02Gene01506, PH02Gene01891, PH02Gene03319, PH02Gene19737, PH02Gene35429, PH02Gene36035

Ketosphinganine reductase (3):
PH02Gene03766, PH02Gene10857, PH02Gene22058

Sphingobase hydroxylase (9):
PH02Gene01043, PH02Gene02472, PH02Gene04214, PH02Gene06451, PH02Gene07657, PH02Gene10016, PH02Gene18193, PH02Gene22230, PH02Gene34458

Delta-4 desaturase (3):
PH02Gene02088, PH02Gene16913, PH02Gene40570

Ceramide synthase (9):
PH02Gene03472, PH02Gene16354, PH02Gene16458, PH02Gene24421, PH02Gene25988, PH02Gene28497, PH02Gene39158, PH02Gene39795, PH02Gene43290

Sphingosine transfer protein (4):
PH02Gene13909, PH02Gene15215, PH02Gene36826, PH02Gene42622

Sphingoid long-chain base kinase (6):
PH02Gene02023, PH02Gene30833, PH02Gene26898, PH02Gene35501, PH02Gene21382, PH02Gene10387

Sphingoid long-chain base phosphate phosphatase (3):
PH02Gene05969 PH02Gene15784 PH02Gene44917

MapMan bin: Lipid metabolism > sphingolipid biosynthesis
Identifier: 5.4
Parent bin: Lipid metabolism
Child terms with annotated genes: Lipid metabolism > sphingolipid biosynthesis > serine C-palmitoyltransferase complex (8); Lipid metabolism > sphingolipid biosynthesis > delta-8 sphingolipid desaturase (SLD) (2); Lipid metabolism > sphingolipid biosynthesis > sphingolipid fatty acid 2-hydroxylase (FAH) (7); Lipid metabolism > sphingolipid biosynthesis > ceramide glucosyltransferase (GCS) (2); Lipid metabolism > sphingolipid biosynthesis > ceramide kinase (1); Lipid metabolism > sphingolipid biosynthesis > glycosylinositol phosphorylceramide (GIPC) biosynthesis (20); Lipid metabolism > sphingolipid biosynthesis > serine C-palmitoyltransferase regulator (ORM) (7); Lipid metabolism > sphingolipid biosynthesis > ketosphinganine reductase (TSC10) (3); Lipid metabolism > sphingolipid biosynthesis > sphingobase hydroxylase (SBH) (9); Lipid metabolism > sphingolipid biosynthesis > delta-4 sphingolipid desaturase (DSD) (3); Lipid metabolism > sphingolipid biosynthesis > ceramide synthase (LOH) (9); Lipid metabolism > sphingolipid biosynthesis > sphingosine transfer protein (4); Lipid metabolism > sphingolipid biosynthesis > sphingoid long-chain base kinase (6); Lipid metabolism > sphingolipid biosynthesis > sphingoid long-chain base phosphate phosphatase (3)
